Pathway: Flagellar assembly - Mycolicibacterium celeriflavum
KEGG pathway mcee02040
Organism: Mycolicibacterium celeriflavum (Prokaryotes > Bacteria > Actinomycetota > Mycolicibacterium)
Genes are placed on KEGG's reference pathway by orthology. The organism may not use every step.
Only part of this genome's gene assignments is listed here.
Class: Cellular Processes > Cell motility

Genes:
* rpoD (MCEL_13290): RNA polymerase primary sigma factor [K03086]
